Trehalose biosynthesis in Tsukamurella asaccharolytica

Class: Glycan biosynthesis. Proteins placed by automatic annotation (unreviewed entries).

Member: trehalose-phosphatase (EC 3.1.3.12). Genes: otsB (FK529_00470, A0A5C5RG78)
  alpha,alpha-trehalose 6-phosphate + H2O = alpha,alpha-trehalose + phosphate [RHEA:23420]
Other members. Genes: treZ (FK529_07705, A0A5C5RA73)
